Lipoprotein biosynthesis (N-acyl transfer) in Chitinibacter bivalviorum

Class: Protein modification. Proteins placed by automatic annotation (unreviewed entries).

Member: apolipoprotein N-acyltransferase (EC 2.3.1.269). Genes: lnt (HQ393_16625, A0A7H9BND6)
  N-terminal S-1,2-diacyl-sn-glyceryl-L-cysteinyl-[lipoprotein] + a glycerophospholipid = N-acyl-S-1,2-diacyl-sn-glyceryl-L-cysteinyl-[lipoprotein] + a 2-acyl-sn-glycero-3-phospholipid + H(+) [RHEA:48228]
